Proline biosynthesis in Neptunomonas concharum JCM17730

Genome GCF_008630635.1 (Gammaproteobacteria); 3 of 4 orthologous groups present.

- ProB, Glutamate 5-kinase (COG0263; EC 2.7.2.11): F0U83_RS15550 (WP_138988168.1, 374 aa)
- ProA, Gamma-glutamyl phosphate reductase (COG0014; EC 1.2.1.41): F0U83_RS02485 (WP_138986365.1, 418 aa)
- ProC, Pyrroline-5-carboxylate reductase (COG0345; EC 1.5.1.2): F0U83_RS01440 (WP_138986671.1, 274 aa)
Not found in this genome: OCDMu (COG2423)
